MapMan bin: Secondary metabolism > phenolics > p-coumaroyl-CoA biosynthesis > p-coumarate:CoA ligase (4CL)
Species: Utricularia gibba
Database: MapMan bin assignment (PLAZA 5.0)
Identifier: 9.2.1.3
Parent bin: Secondary metabolism > phenolics > p-coumaroyl-CoA biosynthesis

Genes assigned to this bin (2):
- unitig_0.g330
- unitig_37.g12754
